FMN biosynthesis in Micromonospora acroterricola

Class: Cofactor biosynthesis. Proteins placed by automatic annotation (unreviewed entries).

Sub-pathway: FMN from riboflavin (ATP route)
Step 1 of 1: riboflavin kinase (EC 2.7.1.26); FAD synthase (EC 2.7.7.2). Genes: DKT68_27710 (A0A317CYD0)
  riboflavin + ATP = FMN + ADP + H(+) [RHEA:14357]
  FMN + ATP + H(+) = FAD + diphosphate [RHEA:17237]
